GMP biosynthesis via salvage pathway in Pisciglobus halotolerans

Class: Purine metabolism. Proteins placed by automatic annotation (unreviewed entries).

Sub-pathway: GMP from guanine
Step 1 of 1: hypoxanthine phosphoribosyltransferase (EC 2.4.2.8). Genes: SAMN04489868_1286 (A0A1I3D3R7)
  GMP + diphosphate = guanine + 5-phospho-alpha-D-ribose 1-diphosphate [RHEA:25424]
  IMP + diphosphate = hypoxanthine + 5-phospho-alpha-D-ribose 1-diphosphate [RHEA:17973]
